# Lysine biosynthesis - Varunaivibrio sulfuroxidans
KEGG pathway vsu00300
Organism: Varunaivibrio sulfuroxidans (Prokaryotes > Bacteria > Alphaproteobacteria > Varunaivibrio)
Projected from a reference pathway through KEGG orthologs, so not all of it need apply to this organism.
Class: Metabolism > Amino acid metabolism

Lysine biosynthesis, succinyl-DAP pathway, aspartate => lysine (module M00016, complete in this genome)
(1) L-Aspartate => 4-Phospho-L-aspartate. ATP + L-Aspartate <=> ADP + 4-Phospho-L-aspartate (R00480, EC 2.7.2.4). Catalysed by aspartate kinase: P3M64_08120.
(2) 4-Phospho-L-aspartate => L-Aspartate 4-semialdehyde. L-Aspartate 4-semialdehyde + Orthophosphate + NADP+ <=> 4-Phospho-L-aspartate + NADPH + H+ (R02291, EC 1.2.1.11). Catalysed by aspartate-semialdehyde dehydrogenase: P3M64_11465.
(3) L-Aspartate 4-semialdehyde => (2S,4S)-4-Hydroxy-2,3,4,5-tetrahydrodipicolinate. L-Aspartate 4-semialdehyde + Pyruvate <=> (2S,4S)-4-Hydroxy-2,3,4,5-tetrahydrodipicolinate + H2O (R10147, EC 4.3.3.7). Catalysed by 4-hydroxy-tetrahydrodipicolinate synthase: P3M64_11000, dapA (P3M64_02935).
(4) (2S,4S)-4-Hydroxy-2,3,4,5-tetrahydrodipicolinate => 2,3,4,5-Tetrahydrodipicolinate. 2,3,4,5-Tetrahydrodipicolinate + NAD+ + H2O <=> (2S,4S)-4-Hydroxy-2,3,4,5-tetrahydrodipicolinate + NADH + H+ (R04198, EC 1.17.1.8). Catalysed by 4-hydroxy-tetrahydrodipicolinate reductase: dapB (P3M64_09050). Alternatively: 2,3,4,5-Tetrahydrodipicolinate + NADP+ + H2O <=> (2S,4S)-4-Hydroxy-2,3,4,5-tetrahydrodipicolinate + NADPH + H+ (R04199, EC 1.17.1.8). Catalysed by 4-hydroxy-tetrahydrodipicolinate reductase: dapB.
(5) 2,3,4,5-Tetrahydrodipicolinate => N-Succinyl-2-L-amino-6-oxoheptanedioate. Succinyl-CoA + 2,3,4,5-Tetrahydrodipicolinate + H2O <=> CoA + N-Succinyl-2-L-amino-6-oxoheptanedioate (R04365, EC 2.3.1.117). Catalysed by 2,3,4,5-tetrahydropyridine-2,6-dicarboxylate N-succinyltransferase: dapD (P3M64_08535).
(6) N-Succinyl-2-L-amino-6-oxoheptanedioate <=> N-Succinyl-LL-2,6-diaminoheptanedioate. N-Succinyl-LL-2,6-diaminoheptanedioate + 2-Oxoglutarate <=> N-Succinyl-2-L-amino-6-oxoheptanedioate + L-Glutamate (R04475, EC 2.6.1.17). Catalysed by acetylornithine/N-succinyldiaminopimelate aminotransferase: P3M64_08750; N-succinyldiaminopimelate aminotransferase: P3M64_02365.
(7) N-Succinyl-LL-2,6-diaminoheptanedioate => LL-2,6-Diaminoheptanedioate. N-Succinyl-LL-2,6-diaminoheptanedioate + H2O <=> Succinate + LL-2,6-Diaminoheptanedioate (R02734, EC 3.5.1.18). Catalysed by succinyl-diaminopimelate desuccinylase: dapE (P3M64_08530).
(8) LL-2,6-Diaminoheptanedioate <=> meso-2,6-Diaminoheptanedioate (R02735, EC 5.1.1.7). Catalysed by diaminopimelate epimerase: dapF (P3M64_11385).
(9) meso-2,6-Diaminoheptanedioate => L-Lysine. meso-2,6-Diaminoheptanedioate <=> L-Lysine + CO2 (R00451, EC 4.1.1.20). Catalysed by diaminopimelate decarboxylase: lysA (P3M64_11905).

Further reactions
  meso-2,6-Diaminoheptanedioate => UDP-N-acetylmuramoyl-L-alanyl-gamma-D-glutamyl-meso-2,6-diaminopimelate. ATP + UDP-N-acetylmuramoyl-L-alanyl-D-glutamate + meso-2,6-Diaminoheptanedioate <=> ADP + Orthophosphate + UDP-N-acetylmuramoyl-L-alanyl-gamma-D-glutamyl-meso-2,6-diaminopimelate (R02788, EC 6.3.2.13). Catalysed by UDP-N-acetylmuramoyl-L-alanyl-D-glutamate--2,6-diaminopimelate ligase: P3M64_13410.
  UDP-N-acetylmuramoyl-L-alanyl-gamma-D-glutamyl-meso-2,6-diaminopimelate => UDP-N-acetylmuramoyl-L-alanyl-D-glutamyl-6-carboxy-L-lysyl-D-alanyl-D-alanine. ATP + UDP-N-acetylmuramoyl-L-alanyl-gamma-D-glutamyl-meso-2,6-diaminopimelate + D-Alanyl-D-alanine <=> ADP + Orthophosphate + UDP-N-acetylmuramoyl-L-alanyl-D-glutamyl-6-carboxy-L-lysyl-D-alanyl-D-alanine (R04617, EC 6.3.2.10). Catalysed by UDP-N-acetylmuramoyl-tripeptide--D-alanyl-D-alanine ligase: murF (P3M64_13415).
  L-Homoserine <=> L-Aspartate 4-semialdehyde. L-Homoserine + NAD+ <=> L-Aspartate 4-semialdehyde + NADH + H+ (R01773, EC 1.1.1.3). Catalysed by homoserine dehydrogenase: P3M64_02270.
  L-Homoserine <=> L-Aspartate 4-semialdehyde. L-Homoserine + NADP+ <=> L-Aspartate 4-semialdehyde + NADPH + H+ (R01775, EC 1.1.1.3). Catalysed by homoserine dehydrogenase: P3M64_02270.

Modules complete in this genome
  Lysine biosynthesis, succinyl-DAP pathway, aspartate => lysine (M00016)
